# Monobactam biosynthesis - Streptococcus viridans
KEGG pathway svf00261
Organism: Streptococcus viridans (Prokaryotes > Bacteria > Bacilli > Streptococcus)
Genes are placed on KEGG's reference pathway by orthology. The organism may not use every step.
Class: Metabolism > Biosynthesis of other secondary metabolites

[Reactions]
L-Aspartate => 4-Phospho-L-aspartate. ATP + L-Aspartate <=> ADP + 4-Phospho-L-aspartate (R00480, EC 2.7.2.4). Catalysed by aspartate kinase: lysC (NCTC3166_00441).
Pyruvate + L-Aspartate 4-semialdehyde => (2S,4S)-4-Hydroxy-2,3,4,5-tetrahydrodipicolinate. L-Aspartate 4-semialdehyde + Pyruvate <=> (2S,4S)-4-Hydroxy-2,3,4,5-tetrahydrodipicolinate + H2O (R10147, EC 4.3.3.7). Catalysed by 4-hydroxy-tetrahydrodipicolinate synthase: dapA (NCTC3166_01016).
(2S,4S)-4-Hydroxy-2,3,4,5-tetrahydrodipicolinate => 2,3,4,5-Tetrahydrodipicolinate. 2,3,4,5-Tetrahydrodipicolinate + NAD+ + H2O <=> (2S,4S)-4-Hydroxy-2,3,4,5-tetrahydrodipicolinate + NADH + H+ (R04198, EC 1.17.1.8). Catalysed by 4-hydroxy-tetrahydrodipicolinate reductase: dapB (NCTC3166_01123).
(2S,4S)-4-Hydroxy-2,3,4,5-tetrahydrodipicolinate => 2,3,4,5-Tetrahydrodipicolinate. 2,3,4,5-Tetrahydrodipicolinate + NADP+ + H2O <=> (2S,4S)-4-Hydroxy-2,3,4,5-tetrahydrodipicolinate + NADPH + H+ (R04199, EC 1.17.1.8). Catalysed by 4-hydroxy-tetrahydrodipicolinate reductase: dapB.

[Other genes on the map]
asd (NCTC3166_01015): aspartate-semialdehyde dehydrogenase [K00133; EC 1.2.1.11]
